beta-Alanine metabolism - Pseudophryne corroboree (corroboree frog)
KEGG pathway pcob00410
Organism: Pseudophryne corroboree (corroboree frog) (Eukaryotes > Animals > Amphibians > Anura)
The steps and any description are KEGG's general ones. This genome's genes are matched to them by orthology.
Class: Metabolism > Metabolism of other amino acids

[Malonate semialdehyde pathway, propanoyl-CoA => acetyl-CoA (module M00013, partly present)]
Step 1: Propanoyl-CoA <=> Propenoyl-CoA. Electron-transferring flavoprotein + Propanoyl-CoA <=> Reduced electron-transferring flavoprotein + Propenoyl-CoA (R04432, EC 1.3.8.1). Catalysed by butyryl-CoA dehydrogenase: ACADS (134885905). Alternatively: Propanoyl-CoA + Oxygen <=> Propenoyl-CoA + Hydrogen peroxide (R12356, EC 1.3.3.6). Catalysed by acyl-CoA oxidase: ACOX3 (134928422), ACOX1 (135055947).
Step 2: Propenoyl-CoA <=> 3-Hydroxypropionyl-CoA. 3-Hydroxypropionyl-CoA <=> Propenoyl-CoA + H2O (R03045, EC 4.2.1.17). Catalysed by enoyl-CoA hydratase: ECHS1 (135055039); enoyl-CoA hydratase / 3-hydroxyacyl-CoA dehydrogenase / 3,2-trans-enoyl-CoA isomerase: EHHADH (134944434); enoyl-CoA hydratase / long-chain 3-hydroxyacyl-CoA dehydrogenase: HADHA (134908824).
Step 3: 3-Hydroxypropionyl-CoA <=> 3-Hydroxypropanoate. 3-Hydroxypropanoate + CoA <=> 3-Hydroxypropionyl-CoA + H2O (R03158, EC 3.1.2.4). Catalysed by 3-hydroxyisobutyryl-CoA hydrolase: HIBCH (134943293).
Step 4: 3-Hydroxypropanoate <=> 3-Oxopropanoate. Reaction R01608. No gene is listed for this step.
Step 5: 3-Oxopropanoate => Acetyl-CoA. 3-Oxopropanoate + CoA + NAD+ <=> Acetyl-CoA + CO2 + NADH + H+ (R00705, EC 1.2.1.18, 1.2.1.27). Catalysed by malonate-semialdehyde dehydrogenase (acetylating) / methylmalonate-semialdehyde dehydrogenase: ALDH6A1 (134981132). Alternatively: 3-Oxopropanoate + CoA + NADP+ <=> Acetyl-CoA + CO2 + NADPH + H+ (R00706, EC 1.2.1.18). Catalysed by malonate-semialdehyde dehydrogenase (acetylating) / methylmalonate-semialdehyde dehydrogenase: ALDH6A1.

[Further reactions]
- beta-Alanine <=> 3-Oxopropanoate. beta-Alanine + 2-Oxoglutarate <=> 3-Oxopropanoate + L-Glutamate (R00908, EC 2.6.1.19). Catalysed by 4-aminobutyrate aminotransferase / (S)-3-amino-2-methylpropionate transaminase: ABAT (134945152).
- Carnosine => beta-Alanine + L-Histidine. Carnosine + H2O <=> beta-Alanine + L-Histidine (R01166, EC 3.4.13.18, 3.4.13.20). Catalysed by beta-Ala-His dipeptidase: 134928073; cytosolic nonspecific dipeptidase: CNDP2 (134928077).
- beta-Alanyl-N(pi)-methyl-L-histidine => beta-Alanine. beta-Alanyl-N(pi)-methyl-L-histidine + H2O <=> beta-Alanine + N(pi)-Methyl-L-histidine (R03288, EC 3.4.13.20). Catalysed by beta-Ala-His dipeptidase: 134928073.
- L-Aspartate => beta-Alanine. L-Aspartate <=> beta-Alanine + CO2 (R00489, EC 4.1.1.15). Catalysed by glutamate decarboxylase: GAD2 (134927341), GAD1 (134944700).
- 5,6-Dihydrouracil <=> Uracil. 5,6-Dihydrouracil + NADP+ <=> Uracil + NADPH + H+ (R00978, EC 1.3.1.2). Catalysed by dihydropyrimidine dehydrogenase (NADP+): DPYD (134958757).
- 3-Ureidopropionate <=> beta-Alanine. 3-Ureidopropionate + H2O <=> beta-Alanine + CO2 + Ammonia (R00905, EC 3.5.1.6). Catalysed by beta-ureidopropionase: UPB1 (134885058).
- 3-Aminopropanal => beta-Alanine. 3-Aminopropanal + NAD+ + H2O <=> beta-Alanine + NADH + H+ (R00904, EC 1.2.1.3). Catalysed by aldehyde dehydrogenase (NAD+): ALDH16A1 (134966270), ALDH2 (135065934); aldehyde dehydrogenase family 9 member A1: ALDH9A1 (134957975); aldehyde dehydrogenase family 7 member A1: ALDH7A1 (135063856).
- 4-Aminobutyraldehyde => 4-Aminobutanoate. 4-Aminobutyraldehyde + NAD+ + H2O <=> 4-Aminobutanoate + NADH + H+ (R02549, EC 1.2.1.3). Catalysed by aldehyde dehydrogenase (NAD+): ALDH16A1, ALDH2; aldehyde dehydrogenase family 9 member A1: ALDH9A1; aldehyde dehydrogenase family 7 member A1: ALDH7A1.
